MapMan bin: Protein biosynthesis > ribosome biogenesis > large ribosomal subunit (LSU) > LSU processome > pre-60S ribosomal subunit nuclear assembly > assembly factor (RPF1)
Species: Chenopodium quinoa
Database: MapMan bin assignment (MapMan store resource 546)
Identifier: 17.1.2.2.1.4
Parent bin: Protein biosynthesis > ribosome biogenesis > large ribosomal subunit (LSU) > LSU processome > pre-60S ribosomal subunit nuclear assembly

Genes assigned to this bin (2):
- aur62004576-ra
- aur62023522-ra
